Protein biosynthesis > ribosome biogenesis > rRNA biosynthesis > post-transcriptional rRNA modification > pseudouridylation > H/ACA small nucleolar ribonucleoprotein (snoRNP) rRNA pseudouridylation complex > non-core component Nhp2/Naf1
Amborella trichopoda, MapMan bin assignment (PLAZA 5.0)

Identifier: 17.1.1.2.2.1.4
Parent bin: Protein biosynthesis > ribosome biogenesis > rRNA biosynthesis > post-transcriptional rRNA modification > pseudouridylation > H/ACA small nucleolar ribonucleoprotein (snoRNP) rRNA pseudouridylation complex

Genes assigned to this bin (1):
- ATR0693G407
